UMP biosynthesis via de novo pathway in Novipirellula galeiformis

Class: Pyrimidine metabolism. Proteins placed by automatic annotation (unreviewed entries).

Sub-pathway: (S)-dihydroorotate from bicarbonate
Step 1 of 3: carbamoyl-phosphate synthase (glutamine-hydrolyzing) (EC 6.3.5.5); glutaminase (EC 3.5.1.2). Genes: carA (Pla52o_13880, A0A5C6CKG7)
  hydrogencarbonate + L-glutamine + 2 ATP + H2O = carbamoyl phosphate + L-glutamate + 2 ADP + phosphate + 2 H(+) [RHEA:18633]
  L-glutamine + H2O = L-glutamate + NH4(+) [RHEA:15889]
Step 1 of 3: carbamoyl-phosphate synthase (glutamine-hydrolyzing) (EC 6.3.5.5); carbamoyl-phosphate synthase (ammonia) (EC 6.3.4.16). Genes: carB (Pla52o_27140, A0A5C6CK41)
  hydrogencarbonate + L-glutamine + 2 ATP + H2O = carbamoyl phosphate + L-glutamate + 2 ADP + phosphate + 2 H(+) [RHEA:18633]
  hydrogencarbonate + NH4(+) + 2 ATP = carbamoyl phosphate + 2 ADP + phosphate + 2 H(+) [RHEA:18029]
Step 2 of 3: aspartate carbamoyltransferase (EC 2.1.3.2). Genes: pyrB_1 (Pla52o_08430, A0A5C6CU09)
  carbamoyl phosphate + L-aspartate = N-carbamoyl-L-aspartate + phosphate + H(+) [RHEA:20013]

Sub-pathway: UMP from orotate
Step 1 of 2: orotate phosphoribosyltransferase (EC 2.4.2.10). Genes: pyrE (Pla52o_49010, A0A5C6C2E8)
  orotidine 5'-phosphate + diphosphate = orotate + 5-phospho-alpha-D-ribose 1-diphosphate [RHEA:10380]
Step 2 of 2: orotidine-5'-phosphate decarboxylase (EC 4.1.1.23). Genes: pyrF (Pla52o_13080, A0A5C6CNQ3)
  orotidine 5'-phosphate + H(+) = UMP + CO2 [RHEA:11596]

Not placed at a step:
Member. Genes: pyrD (Pla52o_24600, A0A5C6CGS1)
  (S)-dihydroorotate + A = orotate + AH2 [RHEA:18073]
Other members. Genes: pyrB_2 (Pla52o_56980, A0A5C6BIN3), Pla52o_33410 (A0A5C6CE37)
